Organism: Vaccinium macrocarpon
Source: MapMan bin assignment (PLAZA 5.0)

Genes assigned to this bin (1):
- vmacro20334

MapMan bin: Nutrient uptake > metal homeostasis > iron > long-distance iron transport > ferric cation chelator protein (FPN)
Identifier: 25.4.2.5.2
Parent bin: Nutrient uptake > metal homeostasis > iron > long-distance iron transport
